One subsystem of iNP636_Coleaginosus_ATCC20509_mod_names_V2 (Waschina/cobrar), a genome-scale metabolic model of Cutaneotrichosporon curvatum: 4 reactions and 4 genes.
The model file names no subsystems; reactions are grouped by the subsystem or pathway that their identifiers have in BiGG, VMH, KEGG or MetaCyc, so a group may be only a fragment of its pathway.

- acyl-CoA + glycerol 3-phosphate <=> 1-acyl-sn-glycerol 3-phosphate + CoA + 2 H+ in the [endoplasmic reticulum]. glycerol-3-phosphate/dihydroxyacetone phosphate acyltransferase, encoded by g1820.t1.
- acyl-CoA + 1-acyl-sn-glycerol 3-phosphate <=> CoA + 4 H+ + phosphatidate in the [endoplasmic reticulum]. 1-acyl-sn-gylcerol-3-phosphate acyltransferase, encoded by g6923.t1.
- H2O + phosphatidate <=> diglyceride + 2 H+ + phosphate in the [endoplasmic reticulum]. 1,2-diacyl-sn-glycerol 3-phosphate phosphohydrolase, encoded by g920.t1.
- acyl-CoA + diglyceride <=> CoA + triglyceride in the [endoplasmic reticulum]. acyl-CoA:1,2-diacyl-sn-glycerol O-acyltransferase, encoded by g561.t1.

Genes: g1820.t1, g6923.t1, g920.t1, g561.t1

Subsystem: TAG synthesis